Organism: Alteribacillus persepolensis. Proteins placed by automatic annotation (unreviewed entries).

Member: glycerol-3-phosphate dehydrogenase [NAD(P)(+)] (EC 1.1.1.94); glycerol-3-phosphate dehydrogenase (NAD(+)) (EC 1.1.1.8). Genes: gpsA (SAMN05192534_101544, A0A1G7ZHF7)
  sn-glycerol 3-phosphate + NAD(+) = dihydroxyacetone phosphate + NADH + H(+) [RHEA:11092]
  sn-glycerol 3-phosphate + NADP(+) = dihydroxyacetone phosphate + NADPH + H(+) [RHEA:11096]
Member: heptaprenylglyceryl phosphate synthase (EC 2.5.1.n9). Genes: pcrB (SAMN05192534_11148, A0A1G8F5K4)
  sn-glycerol 1-phosphate + all-trans-heptaprenyl diphosphate = 3-heptaprenyl-sn-glycero-1-phosphate + diphosphate [RHEA:33495]

Pathway: glycerophospholipid metabolism (membrane lipid metabolism) in Alteribacillus persepolensis.
